# IgSF CAM signaling - Citrus sinensis (Valencia orange)
KEGG pathway cit04517
Organism: Citrus sinensis (Valencia orange) (Eukaryotes > Plants > Eudicots > Rue family)
Genes are placed on KEGG's reference pathway by orthology. The organism may not use every step.

Genes:
  102577964: tubulin alpha chain [K07374]
  102606661: tubulin alpha-2 chain [K07374]
  102609137: tubulin alpha-1 chain [K07374]
  102620032: tubulin alpha-1 chain [K07374]
  102620663: tubulin alpha chain [K07374]
  102624506: tubulin alpha-3 chain-like [K07374]
  102577942: tubulin beta chain [K07375]
  102608054: tubulin beta-5 chain [K07375]
  102612022: tubulin beta-1 chain [K07375]
  102612058: tubulin beta chain-like [K07375]
  102615364: tubulin beta chain [K07375]
  102631140: tubulin beta chain [K07375]
  102608564: uncharacterized protein LOC102608564 [K10418]
  102608966: uncharacterized protein LOC102608966 [K10418]
  102615068: dynein light chain 1, cytoplasmic [K10418]
  102617098: uncharacterized protein LOC102617098 [K10418]
  102621186: uncharacterized protein LOC102621186 [K10418]
  102621773: uncharacterized protein LOC102621773 isoform X1 [K10418]
  102622021: uncharacterized protein LOC102622021 isoform X1 [K10418]
  102624055: uncharacterized protein LOC102624055 [K10418]
  102606697: rac-like GTP-binding protein RHO1 [K04392]
  102608421: rac-like GTP-binding protein ARAC8 isoform X1 [K04392]
  102612652: rac-like GTP-binding protein 5 [K04392]
  102618289: rac-like GTP-binding protein RAC2 [K04392]
  102625805: rac-like GTP-binding protein ARAC7 [K04392]
  102626063: rac-like GTP-binding protein RAC13 [K04392]
  102630577: rac-like GTP-binding protein RAC1 [K04392]
  102626568: shaggy-related protein kinase kappa [K03083; EC 2.7.11.26]
  102619658: actin-related protein 2 [K17260]
  102627862: actin-related protein 3 [K18584]
  102629918: actin-related protein 2/3 complex subunit 1A [K05757]
  102609439: actin-related protein 2/3 complex subunit 2B isoform X1 [K05758]
  102619842: actin-related protein 2/3 complex subunit 2A [K05758]
  102614623: actin-related protein 2/3 complex subunit 3 isoform X1 [K05756]
  102618750: actin-related protein 2/3 complex subunit 4 [K05755]
  102611323: actin-related protein 2/3 complex subunit 5A [K05754]
  102609140: mitogen-activated protein kinase 13-like [K04371; EC 2.7.11.24]
  102606895: 3-phosphoinositide-dependent protein kinase 2 [K06276; EC 2.7.11.1]
  102610060: uncharacterized protein LOC102610060 isoform X1 [K06085]
  102625904: mitogen-activated protein kinase kinase 6 isoform X1 [K04368; EC 2.7.12.2]
